Cellular respiration > oxidative phosphorylation > cytochrome c reductase complex > peptidase component MPP heterodimer > subunit alpha
Malus domestica, MapMan bin assignment (PLAZA 5.0)

Identifier: 2.4.3.3.1
Parent bin: Cellular respiration > oxidative phosphorylation > cytochrome c reductase complex > peptidase component MPP heterodimer

Genes assigned to this bin (3):
- MD02G1068800
- MD17G1181200
- MD09G1200100
